L-rhamnose degradation in Clostridium luticellarii

Class: Carbohydrate degradation. Proteins placed by automatic annotation (unreviewed entries).

Sub-pathway: glycerone phosphate from L-rhamnose
Step 1 of 3: L-rhamnose isomerase (EC 5.3.1.14). Genes: rhaA (CLLU_32260, A0A2T0BB00)
  L-rhamnopyranose = L-rhamnulose [RHEA:23160]
Step 3 of 3: rhamnulose-1-phosphate aldolase (EC 4.1.2.19). Genes: rhaD (CLLU_32270, A0A2T0BB51)
  L-rhamnulose 1-phosphate = (S)-lactaldehyde + dihydroxyacetone phosphate [RHEA:19689]
